Organism: Oryza sativa Japonica Group
Source: MapMan bin assignment (MapMan store resource 541)

Genes assigned to this bin (1):
- LOC4333613 (3-isopropylmalate dehydrogenase 2, chloroplastic)

MapMan bin: Clade-specific metabolism > Brassicaceae > glucosinolate biosynthesis > methylthioalkylmalate dehydrogenase (IPMDH)
Identifier: 30.1.1.4
Parent bin: Clade-specific metabolism > Brassicaceae > glucosinolate biosynthesis
